# Photosynthesis > photophosphorylation > cytochrome b6/f complex > assembly > CCS cytochrome f/c6 maturation system (system II)

Organism: Chara braunii
Source: MapMan bin assignment (PLAZA 5.0)

Photosynthesis > photophosphorylation > cytochrome b6/f complex > assembly > CCS cytochrome f/c6 maturation system (system II) > assembly factor (Ccs1/CcsB) (1):
CBR_g46847

Photosynthesis > photophosphorylation > cytochrome b6/f complex > assembly > CCS cytochrome f/c6 maturation system (system II) > assembly factor (Ccs5/CcdA) (1):
CBR_g16976

Identifier: 1.1.2.9.2
Parent bin: Photosynthesis > photophosphorylation > cytochrome b6/f complex > assembly
Child terms with annotated genes: Photosynthesis > photophosphorylation > cytochrome b6/f complex > assembly > CCS cytochrome f/c6 maturation system (system II) > assembly factor (Ccs1/CcsB) (1); Photosynthesis > photophosphorylation > cytochrome b6/f complex > assembly > CCS cytochrome f/c6 maturation system (system II) > assembly factor (Ccs5/CcdA) (1)
